Transport of fatty acids

Organism: Drosophila melanogaster
Source: Reactome R-DME-804914; GO: long-chain fatty acid transport (GO:0015909)

Inferred computationally, by protein orthology, from the curated human pathway; names of forms and residue numbers follow that pathway's proteins.

Evidence (PubMed): 12856180, 17495600

Parent pathway: Transport of vitamins, nucleosides, and related molecules

Steps (the source gives no order):

Step 1: LCNs bind lipids
Reaction: LCNs + lipid → LCNs:lipids
Compartment: extracellular region
Where:
  LCNs = any of LCN1 (CG44014), APOD dimer
  APOD dimer = complex of 2 APOD (CG31659)
  LCNs:lipids = complex of LCNs, lipid
Evidence (PubMed): 20124557, 7918467, 3453108, 16504339, 7684291, 19946382

Step 2: SLC27A1,4,6 transport LCFAs from extracellular region to cytosol
Reaction: Long chain fatty acids [extracellular region] → Long chain fatty acids [cytosol]
Catalysed by: SLC27A1,4,6 [plasma membrane], fatty acid transmembrane transporter activity
Where:
  Long chain fatty acids = any of OLEA, DDCX, MYSA, PALM, AA, DECA, LGCA, LINA, STEA
  OLEA = oleate
  DDCX = dodecanoate
  MYSA = tetradecanoic acid
  PALM = hexadecanoate
  AA = icosanoic acid
  DECA = decanoate
  LGCA = tetracosanoic acid
  LINA = linoleic acid
  STEA = magnesium distearate
  SLC27A1,4,6 = any of Fatp3(1-646), Homologues of SLC27A4, Homologues of SLC27A6
  Homologues of SLC27A4 = any of Fatp1(1-643), Fatp2(1-643), Fatp3(1-643)
  Homologues of SLC27A6 = any of Fatp1(1-619), Fatp2(1-619), Fatp3(1-619)
Evidence (PubMed): 12556534, 10518211, 12235169, 9878842

Members (5): CG31659, CG44014, Fatp1, Fatp2, Fatp3